Hydrogen sulfide biosynthesis in Stenomitos frigidus ULC18

Class: Sulfur metabolism. Proteins placed by automatic annotation (unreviewed entries).

Sub-pathway: sulfite from sulfate
Step 1 of 3: sulfate adenylyltransferase (EC 2.7.7.4). Genes: sat (C7B82_10505, A0A2T1EAM6)
  sulfate + ATP + H(+) = adenosine 5'-phosphosulfate + diphosphate [RHEA:18133]
Step 2 of 3: adenylyl-sulfate kinase (EC 2.7.1.25). Genes: cysC (C7B82_30205, A0A2T1DTK1)
  adenosine 5'-phosphosulfate + ATP = 3'-phosphoadenylyl sulfate + ADP + H(+) [RHEA:24152]
Step 3 of 3: phosphoadenylyl-sulfate reductase (thioredoxin) (EC 1.8.4.8). Genes: cysH (C7B82_23505, A0A2T1DXS9)
  [thioredoxin]-disulfide + sulfite + adenosine 3',5'-bisphosphate + 2 H(+) = [thioredoxin]-dithiol + 3'-phosphoadenylyl sulfate [RHEA:11724]
